Ribosome 30S subunit in Bacteriovorax stolpii DSM 12778

Genome GCF_002872415.1 (Bdellovibrionota); 21 of 21 orthologous groups present.

- RpsA, Ribosomal protein S1 (COG0539): C0V70_RS15100 (WP_102244700.1, 571 aa)
- RpsB, Ribosomal protein S2 (COG0052): C0V70_RS01240 (WP_102242043.1, 265 aa)
- RpsC, Ribosomal protein S3 (COG0092): C0V70_RS18095 (WP_102245273.1, 208 aa)
- RpsD, Ribosomal protein S4 or related protein (COG0522): C0V70_RS12195 (WP_102244139.1, 207 aa)
- RpsE, Ribosomal protein S5 (COG0098): C0V70_RS18040 (WP_102245262.1, 200 aa)
- RpsF, Ribosomal protein S6 (COG0360): C0V70_RS03370 (WP_158649546.1, 214 aa)
- RpsG, Ribosomal protein S7 (COG0049): C0V70_RS18145 (WP_102245283.1, 156 aa)
- RpsH, Ribosomal protein S8 (COG0096): C0V70_RS18055 (WP_102245265.1, 127 aa)
- RpsI, Ribosomal protein S9 (COG0103): C0V70_RS00740 (WP_102241951.1, 134 aa)
- RpsJ, Ribosomal protein S10 (COG0051): C0V70_RS18130 (WP_102245280.1, 102 aa)
- RpsK, Ribosomal protein S11 (COG0100): C0V70_RS18000 (WP_102245254.1, 127 aa)
- RpsL, Ribosomal protein S12 (COG0048): C0V70_RS18150 (WP_102245284.1, 124 aa)
- RpsM, Ribosomal protein S13 (COG0099): C0V70_RS18005 (WP_102245255.1, 127 aa)
- RpsN, Ribosomal protein S14 (COG0199): C0V70_RS18060 (WP_102245266.1, 61 aa)
- RpsO, Ribosomal protein S15P/S13E (COG0184): C0V70_RS08670 (WP_185902995.1, 92 aa)
- RpsP, Ribosomal protein S16 (COG0228): C0V70_RS11015 (WP_102243912.1, 80 aa)
- RpsQ, Ribosomal protein S17 (COG0186): C0V70_RS18080 (WP_102245270.1, 83 aa)
- RpsR, Ribosomal protein S18 (COG0238): C0V70_RS03370 (WP_158649546.1, 214 aa)
- RpsS, Ribosomal protein S19 (COG0185): C0V70_RS18105 (WP_102245275.1, 94 aa)
- RpsT, Ribosomal protein S20 (COG0268): C0V70_RS14680 (WP_102244619.1, 87 aa)
- RpsU, Ribosomal protein S21 (COG0828): C0V70_RS13350 (WP_102245505.1, 65 aa)
